sucrose degradation II (sucrose synthase)

Organism: Zea mays CML247
Source: MaizeGDB_E2P2_CML247 E2P2 pathway table (computationally predicted pathway/genome database)

Steps:
1. sucrose + UDP + H+ => UDP-α-D-glucose + β-D-fructofuranose (EC 2.4.1.13; SUCROSE-SYNTHASE-RXN)
   enzyme: sucrose synthase, encoded by Zm00023ab017120, Zm00023ab182510, Zm00023ab195970, Zm00023ab235100, Zm00023ab384930, Zm00023ab403500, Zm00023ab422890
2. UDP-α-D-glucose + diphosphate <=> α-D-glucopyranose 1-phosphate + UTP + H+ (EC 2.7.7.64, 2.7.7.9; GLUC1PURIDYLTRANS-RXN)
   enzyme: UTP-monosaccharide-1-phosphate uridylyltransferase, encoded by Zm00023ab233110, Zm00023ab244260, Zm00023ab281550, Zm00023ab294200, Zm00023ab386210
3. α-D-glucopyranose 1-phosphate <=> D-glucopyranose 6-phosphate (EC 5.4.2.2; PHOSPHOGLUCMUT-RXN)
   enzyme: phosphoglucomutase (alpha-D-glucose-1,6-bisphosphate-dependent), encoded by Zm00023ab057000, Zm00023ab164050, Zm00023ab222230, Zm00023ab315540, Zm00023ab318480, Zm00023ab453570
4. α-D-glucose 6-phosphate <=> β-D-fructofuranose 6-phosphate (EC 5.3.1.9; PGLUCISOM-RXN)
   enzyme: glucose-6-phosphate isomerase, encoded by Zm00023ab061170, Zm00023ab104290, Zm00023ab325170, Zm00023ab405120
5. β-D-fructofuranose + ATP => H+ + β-D-fructofuranose 6-phosphate + ADP (EC 2.7.1.4; FRUCTOKINASE-RXN)
   enzyme: fructokinase, encoded by Zm00023ab024060, Zm00023ab051950, Zm00023ab148930, Zm00023ab151740, Zm00023ab268510, Zm00023ab376760, Zm00023ab383080, Zm00023ab414660
   follows step 1

Genes (30): Zm00023ab017120, Zm00023ab182510, Zm00023ab195970, Zm00023ab235100, Zm00023ab384930, Zm00023ab403500, Zm00023ab422890, Zm00023ab233110, Zm00023ab244260, Zm00023ab281550, Zm00023ab294200, Zm00023ab386210, Zm00023ab057000, Zm00023ab164050, Zm00023ab222230, Zm00023ab315540, Zm00023ab318480, Zm00023ab453570, Zm00023ab061170, Zm00023ab104290, Zm00023ab325170, Zm00023ab405120, Zm00023ab024060, Zm00023ab051950, Zm00023ab148930, Zm00023ab151740, Zm00023ab268510, Zm00023ab376760, Zm00023ab383080, Zm00023ab414660

Identifier: PWY-3801
Pathway class: Sucrose Degradation
Linked pathways: β-D-fructofuranose 6-phosphate -> glycolysis II (from fructose 6-phosphate)
Expected taxonomic range: Cyanobacteriota; Viridiplantae
Evidence in the reference record: experimental

Summary (from the reference record of this pathway):
Oxygen deprivation is a primary stress in plants subjected to flooding. Under low oxygen tensions, plants modify several aspects of their metabolism, in particular by shifting from respiratory to fermentative energy production. Increased activity of the ethanol fermentation pathway from pyruvate allows reoxidation of NADH produced in glycolysis, thus enabling the plant to generate ATP independent of oxidative phosphorylation [PMID 11787018]. Anaerobic treatment of maize seedling was shown to drastically alter the profile of total protein synthesis. In an anaerobic environment 20 proteins, which account for more than 70% of the total translation, are selectively synthesized [PMID 7418006]. Most of the anaerobic proteins identified were found to be enzymes of glycolysis or sugar-phosphate metabolism: sucrose synthase, aldolase, pyruvate decarboxylase, enolase, glucose-6-phosphate isomerase, glyceraldehyde-3-phosphate dehydrogenase, alcohol dehydrogenase [PMID 12509333]. Under anaerobic conditions, sucrose is mobilized from several other pathways to enter glycolysis via its conversion to glucose and fructose. Whereas in an aerobic environment the end-product of glycolysis: pyruvate, is metabolized into acetyl-CoA and carbon dioxide, under anaerobic conditions, pyruvate is metabolized to form either lactate or ethanol. Evidence suggests that the reduction of pyruvate to lactate by lactate dehydrogenase is a minor pathway. Indeed, the lowering of pH concomitant to lactate accumulation is likely to switch off lactate production whilst activating pyruvate decarboxylase involved in the conversion of pyruvate to acetaldehyde, in turn metabolized to ethanol by alcohol dehydrogenase.
